Chlorophyll biosynthesis in Phaseolus vulgaris

Class: Porphyrin-containing compound metabolism. Proteins placed by automatic annotation (unreviewed entries).

Member: protochlorophyllide reductase (EC 1.3.1.33). Genes: T2DNI2, PHAVU_011G148900g (V7AHG3), PHAVU_005G083700g (V7BUE6)
  chlorophyllide a + NADP(+) = protochlorophyllide a + NADPH + H(+) [RHEA:11132]
Member: magnesium chelatase (EC 6.6.1.1). Genes: PHAVU_006G178400g (V7BQ10), PHAVU_003G057600g (V7C9X5), PHAVU_002G165600g (V7CK65)
  protoporphyrin IX + Mg(2+) + ATP + H2O = Mg-protoporphyrin IX + ADP + phosphate + 3 H(+) [RHEA:13961]
Member: glutamate-1-semialdehyde 2,1-aminomutase (EC 5.4.3.8). Genes: PHAVU_009G118500g (V7AVJ9)
  (S)-4-amino-5-oxopentanoate = 5-aminolevulinate [RHEA:14265]
Member: magnesium-protoporphyrin IX monomethyl ester (oxidative) cyclase (EC 1.14.13.81). Genes: T2DN22, PHAVU_001G108700g (V7CX10)
  Mg-protoporphyrin IX 13-monomethyl ester + 3 NADPH + 3 O2 + 2 H(+) = 3,8-divinyl protochlorophyllide a + 3 NADP(+) + 5 H2O [RHEA:33235]
Member: 3,8-divinyl protochlorophyllide a 8-vinyl-reductase (NADPH) (EC 1.3.1.75). Genes: PHAVU_006G161600g (V7BPH0)
  protochlorophyllide a + NADP(+) = 3,8-divinyl protochlorophyllide a + NADPH + H(+) [RHEA:48884]
